MapMan bin: RNA processing > RNA modification > tRNA maturation > tRNA methylation > TRM11-TRM112 tRNA guanine-methyltransferase complex > component TRM11
Species: Glycine max
Database: MapMan bin assignment (MapMan store resource 533)
Identifier: 16.2.4.12.5.1
Parent bin: RNA processing > RNA modification > tRNA maturation > tRNA methylation > TRM11-TRM112 tRNA guanine-methyltransferase complex

Genes assigned to this bin (2):
- LOC100790476 (tRNA (guanine(10)-N2)-methyltransferase homolog)
- LOC100814705 (tRNA (guanine(10)-N2)-methyltransferase homolog)
